DNASE1L2: predicted functional interactions
Reactome functional interaction network. Organism: Homo sapiens.

DNASE1L2 has a predicted functional interaction (classifier score) with DNASE1L1 (0.89).